Organism: Canis familiaris

Inferred computationally, by protein orthology, from the curated human pathway; names of forms and residue numbers follow that pathway's proteins.

Steps, following the curated links (steps without a link are placed after those that make their inputs):

(1) Activation of Calcineurin
Equation: 4 Ca2+ + Calcineurin (CaN) + CALM1:4xCa2+ -> Calcineurin:Calmodulin (CaN:CaM)
Compartment: cytosol
Where:
  Calcineurin (CaN) = complex of PPP3R1, PPP3CA,B:Fe3+:Zn2+
  PPP3CA,B:Fe3+:Zn2+ = complex of Zn2+, PPP3CA,B, Fe3+
  PPP3CA,B = any of PPP3CB, PPP3CA
  CALM1:4xCa2+ = complex of 4 Ca2+, A0A8I3PNY6
  Calcineurin:Calmodulin (CaN:CaM) = complex of Calcineurin alpha regulatory subunit:Calcium, PPP3CA,B:Calmodulin
  Calcineurin alpha regulatory subunit:Calcium = complex of 4 Ca2+, PPP3R1
  PPP3CA,B:Calmodulin = complex of CALM1:4xCa2+, PPP3CA,B:Fe3+:Zn2+
Evidence (PubMed): 18296442, 11015619, 22100452, 11123943
Next: step 2
Leads on, in another pathway, to: Calcineurin binds and dephosphorylates NFAT1 in response to WNT/Ca2+ signaling

(2) Calcineurin binds and dephosphorylates NFAT
Equation: p-NFATC1,2,3 + Calcineurin:Calmodulin (CaN:CaM) + H2O -> NFAT:CaN:CaM + 13 Pi
Compartment: cytosol
Catalysed by: Calcineurin:Calmodulin (CaN:CaM), calmodulin-dependent protein phosphatase activity (EC 3.1.3.16)
Where:
  p-NFATC1,2,3 = any of phospho-NFATC1 {O-phospho-L-serine at 175, O-phospho-L-serine at 176, O-phospho-L-serine at 178, O-phospho-L-serine at 179, O-phospho-L-serine at 181, O-phospho-L-serine at 233, O-phospho-L-serine at 237, O-phospho-L-serine at 241, O-phospho-L-serine at 278, O-phospho-L-serine at 286, O-phospho-L-serine at 290, O-phospho-L-serine at 257}, phospho-NFATC2 {O-phospho-L-serine at 171, O-phospho-L-serine at 172, O-phospho-L-serine at 174, O-phospho-L-serine at 175, O-phospho-L-serine at 177, O-phospho-L-serine at 213, O-phospho-L-serine at 217, O-phospho-L-serine at 221, O-phospho-L-serine at 268, O-phospho-L-serine at 274, O-phospho-L-serine at 276, O-phospho-L-serine at 280, O-phospho-L-serine at 326, O-phospho-L-serine at 243}
  NFAT:CaN:CaM = complex of Dephosphorylated NFAT, Calcineurin:Calmodulin (CaN:CaM)
  Dephosphorylated NFAT = any of phospho-NFATC2 {O-phospho-L-serine at 243}, phospho-NFATC1 {O-phospho-L-serine at 257}
Evidence (PubMed): 17502104, 11030334, 10860980, 8799126, 8631904, 12975316
Next: step 3

(3) Translocation of CaN:CaM:NFAT to nucleus
Equation: NFAT:CaN:CaM [cytosol] -> NFAT:CaN:CaM [nucleoplasm]
Evidence (PubMed): 11030334

(4) Phosphorylation of TEC kinases by p-SYK
Equation: ATP [cytosol] + p-5Y-LAT:p-SHC1:GRB2:SOS1:GADS:p-Y113,Y128,Y145-SLP-76:PLCG1:VAV:TEC kinases:PIP3 [plasma membrane] -> p-5Y-LAT:p-SHC1:GRB2:SOS1:GADS:p-Y113,Y128,Y145-SLP-76:PLCG1:VAV:p-TEC kinases:PIP3 [plasma membrane] + ADP [cytosol]
Catalysed by: Clustered p:LYN:p-FCERI:IgE:allergen:p-6Y-SYK [plasma membrane], protein tyrosine kinase activity (active unit: p-6Y-SYK) (EC 2.7.10.2)
Where:
  p-5Y-LAT:p-SHC1:GRB2:SOS1:GADS:p-Y113,Y128,Y145-SLP-76:PLCG1:VAV:TEC kinases:PIP3 = complex of PIP3, VAV1,2,3, TEC,BTK,ITK,(TXK), p-5Y-LAT:p-SHC1:GRB2:SOS1:GADS:p-Y113,Y128,Y145-SLP-76:PLCG
  PIP3 = 1-phosphatidyl-1D-myo-inositol 3,4,5-trisphosphate(7-)
  VAV1,2,3 = any of VAV1, VAV2, VAV3
  TEC,BTK,ITK,(TXK) = any of BTK, TEC, ITK, TXK
  p-5Y-LAT:p-SHC1:GRB2:SOS1:GADS:p-Y113,Y128,Y145-SLP-76:PLCG = complex of PLC gamma1,2, GADS:p-Y113,Y128,Y145-SLP-76, p-5Y-LAT:p-SHC1:GRB2:SOS1
  PLC gamma1,2 = any of PLCG1, PLCG2
  GADS:p-Y113,Y128,Y145-SLP-76 = complex of GRAP2, phospho-LCP2
  phospho-LCP2: with O4'-phospho-L-tyrosine at 113, O4'-phospho-L-tyrosine at 128, O4'-phospho-L-tyrosine at 145
  p-5Y-LAT:p-SHC1:GRB2:SOS1 = complex of p-5Y-LAT-2, p-SHC1:GRB2:SOS
  p-5Y-LAT-2: with O4'-phospho-L-tyrosine at 127, O4'-phospho-L-tyrosine at 132, O4'-phospho-L-tyrosine at 171, O4'-phospho-L-tyrosine at 191, O4'-phospho-L-tyrosine at 226
  p-SHC1:GRB2:SOS = complex of phospho-SHC1(111-583) {O4'-phospho-L-tyrosine at 239, O4'-phospho-L-tyrosine at 240, O4'-phospho-L-tyrosine at 317}, GRB2-1:SOS1
  GRB2-1:SOS1 = complex of SOS1, GRB2-1
  p-5Y-LAT:p-SHC1:GRB2:SOS1:GADS:p-Y113,Y128,Y145-SLP-76:PLCG1:VAV:p-TEC kinases:PIP3 = complex of PIP3, VAV1,2,3, p-TEC kinases, p-5Y-LAT:p-SHC1:GRB2:SOS1:GADS:p-Y113,Y128,Y145-SLP-76:PLCG
  p-TEC kinases = any of p-Y551-BTK, p-Y512-ITK, p-Y519-TEC, p-Y420-TXK
  p-Y551-BTK: with O4'-phospho-L-tyrosine at 551
  p-Y512-ITK: with O4'-phospho-L-tyrosine at 512
  p-Y519-TEC: with O4'-phospho-L-tyrosine at 519
  p-Y420-TXK: with O4'-phospho-L-tyrosine at 420
  Clustered p:LYN:p-FCERI:IgE:allergen:p-6Y-SYK = complex of p-6Y-SYK, Allergen:p-LYN:p-FCERI:IgE aggregate
  p-6Y-SYK: with O4'-phospho-L-tyrosine at 348, O4'-phospho-L-tyrosine at 352, O4'-phospho-L-tyrosine at 525, O4'-phospho-L-tyrosine at 526, O4'-phospho-L-tyrosine at 131, O4'-phospho-L-tyrosine at 323
  Allergen:p-LYN:p-FCERI:IgE aggregate = complex of p-LYN:p-FCERI:IgE aggregate, Allergen
  p-LYN:p-FCERI:IgE aggregate = complex of p-Y397-LYN, IgE, p-FCERI aggregate
  p-Y397-LYN: with O4'-phospho-L-tyrosine at 397
  IgE = complex of Ghost homologue of Ig Antibody Light Chain, IgE Heavy Chain
  IgE Heavy Chain = complex of Ig Heavy Chain V Region, A0A8I3P2V1
  Ig Heavy Chain V Region = any of Homologues of IgH heavy chain V-III region VH26 precursor, A0A8I3PVG3, Ig heavy chain V-I region HG3 homologue A0A8I3PVG3, A0A8I3P1N5, Homologues of Ig heavy chain V-III region BRO, Ig heavy chain V-II region ARH-77 homologue A0A8I3P1N5
  Homologues of IgH heavy chain V-III region VH26 precursor = any of IgH  heavy chain V-III region VH26 precursor homologue A0A8I3NWR3, IgH  heavy chain V-III region VH26 precursor homologue A0A8I3P2M2, IgH  heavy chain V-III region VH26 precursor homologue A0A8I3P3T7, IgH  heavy chain V-III region VH26 precursor homologue A0A8I3P4X4, IgH  heavy chain V-III region VH26 precursor homologue A0A8I3P4Y5, IgH  heavy chain V-III region VH26 precursor homologue A0A8I3P6V2, IgH  heavy chain V-III region VH26 precursor homologue A0A8I3P941, IgH  heavy chain V-III region VH26 precursor homologue A0A8I3PD67, IgH  heavy chain V-III region VH26 precursor homologue A0A8I3PDU9, IgH  heavy chain V-III region VH26 precursor homologue A0A8I3PL11, IgH  heavy chain V-III region VH26 precursor homologue A0A8I3PQA6, IgH  heavy chain V-III region VH26 precursor homologue A0A8I3PT15, IgH  heavy chain V-III region VH26 precursor homologue A0A8I3PTN6, IgH  heavy chain V-III region VH26 precursor homologue A0A8I3PUA5, IgH  heavy chain V-III region VH26 precursor homologue A0A8I3PUN5, IgH  heavy chain V-III region VH26 precursor homologue A0A8I3PUP2, IgH  heavy chain V-III region VH26 precursor homologue A0A8I3PUS1, IgH  heavy chain V-III region VH26 precursor homologue A0A8I3PV91, IgH  heavy chain V-III region VH26 precursor homologue A0A8I3PVB5, IgH  heavy chain V-III region VH26 precursor homologue A0A8I3PVC4, IgH  heavy chain V-III region VH26 precursor homologue A0A8I3PWK4, IgH  heavy chain V-III region VH26 precursor homologue A0A8I3PXN9, IgH  heavy chain V-III region VH26 precursor homologue A0A8I3PXQ9, IgH  heavy chain V-III region VH26 precursor homologue A0A8I3PYF1, IgH  heavy chain V-III region VH26 precursor homologue A0A8I3Q5E2, IgH  heavy chain V-III region VH26 precursor homologue A0A8I3QCV8, IgH  heavy chain V-III region VH26 precursor homologue A0A8I3QD99, IgH  heavy chain V-III region VH26 precursor homologue A0A8I3QE86, IgH  heavy chain V-III region VH26 precursor homologue A0A8I3QF04, IgH  heavy chain V-III region VH26 precursor homologue A0A8I3S0G9, IgH  heavy chain V-III region VH26 precursor homologue A0A8I3S0K3, IgH  heavy chain V-III region VH26 precursor homologue A0A8I3S6H5, IgH  heavy chain V-III region VH26 precursor homologue A0A8I3S9C3, IgH  heavy chain V-III region VH26 precursor homologue A0A8I3SAS3, IgH  heavy chain V-III region VH26 precursor homologue A0A8I3SAS7
  Homologues of Ig heavy chain V-III region BRO = any of A0A8I3NWR3, A0A8I3P2M2, A0A8I3P3T7, A0A8I3P4X4, A0A8I3P4Y5, A0A8I3P6V2, A0A8I3P941, A0A8I3PD67, A0A8I3PDU9, A0A8I3PL11, A0A8I3PQA6, A0A8I3PT15, A0A8I3PTN6, A0A8I3PUA5, A0A8I3PUN5, A0A8I3PUP2, A0A8I3PUS1, A0A8I3PV91, A0A8I3PVB5, A0A8I3PVC4, A0A8I3PWK4, A0A8I3PXN9, A0A8I3PXQ9, A0A8I3PYF1, A0A8I3Q5E2, A0A8I3QCV8, A0A8I3QD99, A0A8I3QE86, A0A8I3QF04, A0A8I3S0G9, A0A8I3S0K3, A0A8I3S6H5, A0A8I3S9C3, A0A8I3SAS3, A0A8I3SAS7
Evidence (PubMed): 8630736, 7518558, 12573241, 8629002
Next: step 5

(5) Autophosphorylation of BTK/ITK
Equation: p-5Y-LAT:p-SHC1:GRB2:SOS1:GADS:p-Y113,Y128,Y145-SLP-76:PLCG1:VAV:p-TEC kinases:PIP3 [plasma membrane] + ATP [cytosol] -> p-5Y-LAT:p-SHC1:GRB2:SOS1:GADS:p-Y113,Y128,Y145-SLP-76:PLCG1:VAV:p-2Y-TEC kinases [plasma membrane] + ADP [cytosol]
Catalysed by: p-5Y-LAT:p-SHC1:GRB2:SOS1:GADS:p-Y113,Y128,Y145-SLP-76:PLCG1:VAV:p-TEC kinases:PIP3 [plasma membrane], protein tyrosine kinase activity (active unit: p-Y551-BTK) (EC 2.7.10.2)
Where:
  p-5Y-LAT:p-SHC1:GRB2:SOS1:GADS:p-Y113,Y128,Y145-SLP-76:PLCG1:VAV:p-2Y-TEC kinases = complex of PIP3, VAV1,2,3, p-2Y-TEC kinases, p-5Y-LAT:p-SHC1:GRB2:SOS1:GADS:p-Y113,Y128,Y145-SLP-76:PLCG
  p-2Y-TEC kinases = any of p-Y223,Y551-BTK, p-Y206,Y519-TEC, phospho-ITK, p-Y91,Y420-TXK
  p-Y223,Y551-BTK: with O4'-phospho-L-tyrosine at 223, O4'-phospho-L-tyrosine at 551
  p-Y206,Y519-TEC: with O4'-phospho-L-tyrosine at 519, O4'-phospho-L-tyrosine at 206
  phospho-ITK: with O4'-phospho-L-tyrosine at 512, O4'-phospho-L-tyrosine at 180
  p-Y91,Y420-TXK: with O4'-phospho-L-tyrosine at 420, O4'-phospho-L-tyrosine at 91
Evidence (PubMed): 8630736, 12573241, 7518558, 17897671, 8629002

(6) Hydrolysis of PIP2 by PLCG
Equation: H2O [cytosol] + PIP2 [plasma membrane] -> IP3 [cytosol] + DAGs [plasma membrane]
Catalysed by: p-5Y-LAT:p-SHC1:GRB2:SOS1:GADS:p-Y113,Y128,Y145-SLP-76:PLCG1:VAV:p-2Y-BTK/p-2Y-ITK:PIP3 [plasma membrane], phosphatidylinositol-4,5-bisphosphate phospholipase C activity (active unit: p-4Y-PLCG) (EC 3.1.4.11)
Where:
  PIP2 = 1-phosphatidyl-1D-myo-inositol 4,5-bisphosphate(5-)
  IP3 = 1D-myo-inositol 1,4,5-trisphosphate(6-)
  DAGs = diglyceride
  p-5Y-LAT:p-SHC1:GRB2:SOS1:GADS:p-Y113,Y128,Y145-SLP-76:PLCG1:VAV:p-2Y-BTK/p-2Y-ITK:PIP3 = complex of PIP3, VAV1,2,3, p-5Y-LAT:p-SHC1:GRB2:SOS1:GADS:p-Y113,Y128,Y145-SLP-76:p-PLCG, p-TEC kinases
  p-5Y-LAT:p-SHC1:GRB2:SOS1:GADS:p-Y113,Y128,Y145-SLP-76:p-PLCG = complex of p-4Y-PLCG, GADS:p-Y113,Y128,Y145-SLP-76, p-5Y-LAT:p-SHC1:GRB2:SOS1
  p-4Y-PLCG = any of p-4Y-PLCG2, p-4Y-PLCG1
  p-4Y-PLCG2: with O4'-phospho-L-tyrosine at 753, O4'-phospho-L-tyrosine at 759, O4'-phospho-L-tyrosine at 1217, O4'-phospho-L-tyrosine at 1197
  p-4Y-PLCG1: with O4'-phospho-L-tyrosine at 472, O4'-phospho-L-tyrosine at 771, O4'-phospho-L-tyrosine at 783, O4'-phospho-L-tyrosine at 1253
Evidence (PubMed): 11395409
Leads on, in another pathway, to: Translocation of PKC theta to plasma membrane

Genes (61): A0A8I3NWR3, A0A8I3P1N5, A0A8I3P2M2, A0A8I3P2V1, A0A8I3P3T7, A0A8I3P4X4, A0A8I3P4Y5, A0A8I3P6V2, A0A8I3P941, A0A8I3PD67, A0A8I3PDU9, A0A8I3PL11, A0A8I3PNY6, A0A8I3PQA6, A0A8I3PT15, A0A8I3PTN6, A0A8I3PUA5, A0A8I3PUN5, A0A8I3PUP2, A0A8I3PUS1, A0A8I3PV91, A0A8I3PVB5, A0A8I3PVC4, A0A8I3PVG3, A0A8I3PWK4, A0A8I3PXN9, A0A8I3PXQ9, A0A8I3PYF1, A0A8I3Q5E2, A0A8I3QCV8, A0A8I3QD99, A0A8I3QE86, A0A8I3QF04, A0A8I3S0G9, A0A8I3S0K3, A0A8I3S6H5, A0A8I3S9C3, A0A8I3SAS3, A0A8I3SAS7, BTK, GRAP2, GRB2, ITK, LAT, LCP2, LYN, NFATC1, NFATC2, PLCG1, PLCG2, PPP3CA, PPP3CB, PPP3R1, SHC1, SOS1, SYK, TEC, TXK, VAV1, VAV2, VAV3

Name of the pathway: FCERI mediated Ca+2 mobilization
Reactome R-CFA-2871809

Parent pathway: Fc epsilon receptor (FCERI) signaling

Evidence (PubMed): 17336609, 20696166, 10807788, 1309940